# Cell cycle organisation > germline development > gamete fusion > gamete interaction factor (EC1)

Organism: Brassica oleracea
Source: MapMan bin assignment (PLAZA 5.0)

Genes assigned to this bin (6):
BolC9t53910H BolC8t51684H BolC6t38309H BolC7t46732H BolC1t00050H BolC2t09419H

Identifier: 13.7.2.4
Parent bin: Cell cycle organisation > germline development > gamete fusion
